XMP biosynthesis via salvage pathway in Pararhodobacter marinus

Class: Purine metabolism. Proteins placed by automatic annotation (unreviewed entries).

Sub-pathway: XMP from xanthine
Step 1 of 1: xanthine phosphoribosyltransferase (EC 2.4.2.22); hypoxanthine phosphoribosyltransferase (EC 2.4.2.8). Genes: gpt (C4N9_20655, A0A2U2C459)
  XMP + diphosphate = xanthine + 5-phospho-alpha-D-ribose 1-diphosphate [RHEA:10800]
  IMP + diphosphate = hypoxanthine + 5-phospho-alpha-D-ribose 1-diphosphate [RHEA:17973]
  GMP + diphosphate = guanine + 5-phospho-alpha-D-ribose 1-diphosphate [RHEA:25424]
